Organism: Micromonospora yangpuensis. Proteins placed by automatic annotation (unreviewed entries).

Sub-pathway: protein N(6)-(lipoyl)lysine from octanoyl-[acyl-carrier-protein]
Step 1 of 2: lipoyl(octanoyl) transferase (EC 2.3.1.181). Genes: lipB (GA0070617_4259, A0A1C6V137)
  octanoyl-[ACP] + L-lysyl-[protein] = N(6)-octanoyl-L-lysyl-[protein] + holo-[ACP] + H(+) [RHEA:17665]
Step 2 of 2: lipoyl synthase (EC 2.8.1.8). Genes: lipA (GA0070617_4260, A0A1C6V143)
  [[Fe-S] cluster scaffold protein carrying a second [4Fe-4S](2+) cluster] + N(6)-octanoyl-L-lysyl-[protein] + 2 oxidized [2Fe-2S]-[ferredoxin] + 2 S-adenosyl-L-methionine + 4 H(+) = [[Fe-S] cluster scaffold protein] + N(6)-[(R)-dihydrolipoyl]-L-lysyl-[protein] + 4 Fe(3+) + 2 hydrogen sulfide + 2 5'-deoxyadenosine + 2 L-methionine + 2 reduced [2Fe-2S]-[ferredoxin] [RHEA:16585]

Pathway: protein lipoylation via endogenous pathway (protein modification) in Micromonospora yangpuensis.
